Phenylacetate degradation in Pseudodesulfovibrio cashew

Class: Aromatic compound metabolism. Proteins placed by automatic annotation (unreviewed entries).

Member: phenylacetate--CoA ligase (EC 6.2.1.30). Genes: GM415_10340 (A0A6I6JCI5), GM415_10885 (A0A6I6JCS4), GM415_14855 (A0A6I6JK42)
  2-phenylacetate + ATP + CoA = phenylacetyl-CoA + AMP + diphosphate [RHEA:20956]
